Transport, Inner Membrane in Roseovarius nubinhibens ISM
Subsystem of EMBL GEMs Roseovarius nubinhibens ISM, a genome-scale metabolic model of Roseovarius nubinhibens ISM. It holds 112 reactions and 78 genes.
The model file names no subsystems; reactions are grouped by the subsystem or pathway that their identifiers have in BiGG, VMH, KEGG or MetaCyc, so a group may be only a fragment of its pathway.

- (R)-Propane-1,2-diol [periplasm] ⇌ (R)-Propane-1,2-diol [cytosol]. (R)-Propane-1,2-diol facilitated transport (periplasm), no gene assigned.
- 2-Acyl-sn-glycero-3-phosphoethanolamine (n-C12:0) [periplasm] → 2-Acyl-sn-glycero-3-phosphoethanolamine (n-C12:0) [cytosol]. 2-Acyl-sn-glycero-3-phosphoethanolamine (n-C12:0) transporter via facilitated diffusion (periplasm), no gene assigned.
- 2-Acyl-sn-glycero-3-phosphoethanolamine (n-C14:0) [periplasm] → 2-Acyl-sn-glycero-3-phosphoethanolamine (n-C14:0) [cytosol]. 2-Acyl-sn-glycero-3-phosphoethanolamine (n-C14:0) transporter via facilitated diffusion (periplasm), no gene assigned.
- 2-Acyl-sn-glycero-3-phosphoethanolamine (n-C14:1) [periplasm] → 2-Acyl-sn-glycero-3-phosphoethanolamine (n-C14:1) [cytosol]. 2-Acyl-sn-glycero-3-phosphoethanolamine (n-C14:1) transporter via facilitated diffusion (periplasm), no gene assigned.
- 2-Acyl-sn-glycero-3-phosphoethanolamine (n-C16:1) [periplasm] → 2-Acyl-sn-glycero-3-phosphoethanolamine (n-C16:1) [cytosol]. 2-Acyl-sn-glycero-3-phosphoethanolamine (n-C16:1) transporter via facilitated diffusion (periplasm), no gene assigned.
- 2-Acyl-sn-glycero-3-phosphoethanolamine (n-C18:0) [periplasm] → 2-Acyl-sn-glycero-3-phosphoethanolamine (n-C18:0) [cytosol]. 2-Acyl-sn-glycero-3-phosphoethanolamine (n-C18:0) transporter via facilitated diffusion (periplasm), no gene assigned.
- 2-Acyl-sn-glycero-3-phosphoethanolamine (n-C18:1) [periplasm] → 2-Acyl-sn-glycero-3-phosphoethanolamine (n-C18:1) [cytosol]. 2-Acyl-sn-glycero-3-phosphoethanolamine (n-C18:1) transporter via facilitated diffusion (periplasm), no gene assigned.
- H+ [periplasm] + 2-Dehydro-D-gluconate [periplasm] → H+ [cytosol] + 2-Dehydro-D-gluconate [cytosol]. 2DHGLCNkt tpp, no gene assigned.
- H+ [periplasm] + 4-Hydroxybenzaldehyde [periplasm] → H+ [cytosol] + 4-Hydroxybenzaldehyde [cytosol]. 4-hydroxybenzoaldehyde transport in via proton symport  (periplasm), no gene assigned.
- H+ [periplasm] + 4-Hydroxyphenylacetate [periplasm] → H+ [cytosol] + 4-Hydroxyphenylacetate [cytosol]. 4 hydroxyphenylacetate transport in via proton symport periplasm, encoded by WP_009814667.1.
- Acetate [periplasm] + Sodium [periplasm] ⇌ Acetate [cytosol] + Sodium [cytosol]. Na+/Acetate symport (periplasm), no gene assigned.
- Adenosine [periplasm] + H+ [periplasm] ⇌ Adenosine [cytosol] + H+ [cytosol]. Adenosine transport in via proton symport (periplasm), no gene assigned.
- ATP [cytosol] + H2O [cytosol] + D-Alanyl-D-alanine [periplasm] → ADP [cytosol] + D-Alanyl-D-alanine [cytosol] + H+ [cytosol] + Phosphate [cytosol]. D-alanyl-D-alanine (DalaDala) transport via ABC system (periplasm), encoded by (WP_009812292.1 and WP_009812695.1 and WP_009814214.1 and WP_009814288.1 and WP_040617815.1) or (WP_009812292.1 and WP_009812695.1 and WP_009814288.1 and WP_009814289.1 and WP_040617815.1) or (WP_009812292.1 and WP_009814214.1 and WP_009814287.1 and WP_009814288.1 and WP_040617815.1) or (WP_009812695.1 and WP_009812697.1 and WP_009814288.1 and WP_009814289.1 and WP_040617815.1).
- L-Asparagine [periplasm] + H+ [periplasm] ⇌ L-Asparagine [cytosol] + H+ [cytosol]. L-asparagine reversible transport via proton symport (periplasm), no gene assigned.
- ATP [cytosol] + H2O [cytosol] + L-Aspartate [periplasm] → ADP [cytosol] + L-Aspartate [cytosol] + H+ [cytosol] + Phosphate [cytosol]. L-aspartate transport via ABC system (periplasm) (EC 3.6.3.21), encoded by (WP_009813087.1 and WP_009813089.1 and WP_040617875.1 and WP_040617876.1) or (WP_009813129.1 and WP_009813130.1 and WP_009813131.1 and WP_009813132.1).
- ATP [cytosol] + H2O [cytosol] + Butanesulfonate [periplasm] → ADP [cytosol] + Butanesulfonate [cytosol] + H+ [cytosol] + Phosphate [cytosol]. Butanesulfonate transport via ABC system (periplasm), encoded by WP_009812620.1 and WP_009812622.1 and WP_040617797.1.
- Butyrate (n-C4:0) [periplasm] + H+ [periplasm] ⇌ Butyrate (n-C4:0) [cytosol] + H+ [cytosol]. Butyrate transport via proton symport, reversible (periplasm), no gene assigned.
- H+ [periplasm] + Benzaldehyde [periplasm] → H+ [cytosol] + Benzaldehyde [cytosol]. Benzaldehyde transport in via proton symport (periplasm), no gene assigned.
- ATP [cytosol] + H2O [cytosol] + Cys-Gly [periplasm] → ADP [cytosol] + Cys-Gly [cytosol] + H+ [cytosol] + Phosphate [cytosol]. L-Cysteinylglycine (Cys-Gly) transport via ABC system (periplasm), encoded by (WP_009812292.1 and WP_009812695.1 and WP_009814214.1 and WP_009814288.1 and WP_040617815.1) or (WP_009812292.1 and WP_009812695.1 and WP_009814288.1 and WP_009814289.1 and WP_040617815.1) or (WP_009812292.1 and WP_009814214.1 and WP_009814287.1 and WP_009814288.1 and WP_040617815.1) or (WP_009812695.1 and WP_009812697.1 and WP_009814288.1 and WP_009814289.1 and WP_040617815.1).
- Choline [periplasm] + H+ [periplasm] → Choline [cytosol] + H+ [cytosol]. Choline transport via proton symport (periplasm), encoded by WP_009814231.1.
- CO2 [periplasm] ⇌ CO2 [cytosol]. CO2 transporter via diffusion (periplasm), spontaneous (no gene).
- Cytidine [periplasm] + H+ [periplasm] ⇌ Cytidine [cytosol] + H+ [cytosol]. Cytidine transport in via proton symport (periplasm), no gene assigned.
- Ethanol [periplasm] ⇌ Ethanol [cytosol]. Ethanol reversible transport via diffusion (periplasm), spontaneous (no gene).
- ATP [cytosol] + Enterochelin [cytosol] + H2O [cytosol] → ADP [cytosol] + H+ [cytosol] + Phosphate [cytosol] + Enterochelin [periplasm]. Enterochelin transport2 via ABC system periplasm, encoded by WP_040617964.1.
- ATP [cytosol] + H2O [cytosol] + Sn-Glycero-3-phosphocholine [periplasm] → ADP [cytosol] + Sn-Glycero-3-phosphocholine [cytosol] + H+ [cytosol] + Phosphate [cytosol]. Sn-glycerol-3-phosphocholine transport via ABC system (periplasm), encoded by WP_009813576.1 and WP_009813577.1 and WP_009813578.1 and WP_009813579.1.
- ATP [cytosol] + H2O [cytosol] + Sn-Glycero-3-phosphoethanolamine [periplasm] → ADP [cytosol] + Sn-Glycero-3-phosphoethanolamine [cytosol] + H+ [cytosol] + Phosphate [cytosol]. Sn-glycerol-3-phosphoethanolamine transport via ABC system (periplasm), encoded by WP_009813576.1 and WP_009813577.1 and WP_009813578.1 and WP_009813579.1.
- ATP [cytosol] + H2O [cytosol] + Glycerophosphoglycerol [periplasm] → ADP [cytosol] + Glycerophosphoglycerol [cytosol] + H+ [cytosol] + Phosphate [cytosol]. Sn-glycerol-3-phosphoglycerol transport via ABC system (periplasm), encoded by WP_009813576.1 and WP_009813577.1 and WP_009813578.1 and WP_009813579.1.
- ATP [cytosol] + H2O [cytosol] + Sn-Glycero-3-phospho-1-inositol [periplasm] → ADP [cytosol] + Sn-Glycero-3-phospho-1-inositol [cytosol] + H+ [cytosol] + Phosphate [cytosol]. Sn-glycerol-3-phosphoethanolamine transport via ABC system (periplasm), encoded by WP_009813576.1 and WP_009813577.1 and WP_009813578.1 and WP_009813579.1.
- ATP [cytosol] + H2O [cytosol] + Glycerophosphoserine [periplasm] → ADP [cytosol] + Glycerophosphoserine [cytosol] + H+ [cytosol] + Phosphate [cytosol]. Sn-glycerol-3-phosphoserine transport via ABC system (periplasm), encoded by WP_009813576.1 and WP_009813577.1 and WP_009813578.1 and WP_009813579.1.
- D-Glucose [periplasm] + H+ [periplasm] → D-Glucose [cytosol] + H+ [cytosol]. D-glucose transport in via proton symport (periplasm), encoded by WP_009815149.1.
- D-Glucuronate [periplasm] + H+ [periplasm] ⇌ D-Glucuronate [cytosol] + H+ [cytosol]. D-glucuronate transport via proton symport, reversible (periplasm), no gene assigned.
- ATP [cytosol] + H2O [cytosol] + L-Glutamate [periplasm] → ADP [cytosol] + L-Glutamate [cytosol] + H+ [cytosol] + Phosphate [cytosol]. L-glutamate transport via ABC system (periplasm) (EC 3.6.3.21), encoded by (WP_009813087.1 and WP_009813089.1 and WP_040617875.1 and WP_040617876.1) or (WP_009813129.1 and WP_009813130.1 and WP_009813131.1 and WP_009813132.1).
- L-Glutamate [periplasm] + H+ [periplasm] ⇌ L-Glutamate [cytosol] + H+ [cytosol]. L-glutamate transport via proton symport, reversible (periplasm), encoded by WP_009812792.1 and WP_009812900.1 and WP_040617934.1.
- ATP [cytosol] + H2O [cytosol] + Glycerol 2-phosphate [periplasm] → ADP [cytosol] + Glycerol 2-phosphate [cytosol] + H+ [cytosol] + Phosphate [cytosol]. Sn-Glycerol 2-phosphate transport via ABC system (periplasm), encoded by WP_009813576.1 and WP_009813577.1 and WP_009813578.1 and WP_009813579.1.
- ATP [cytosol] + H2O [cytosol] + Glycerol 3-phosphate [periplasm] → ADP [cytosol] + Glycerol 3-phosphate [cytosol] + H+ [cytosol] + Phosphate [cytosol]. Sn-Glycerol 3-phosphate transport via ABC system (periplasm) (EC 3.6.3.20), encoded by WP_009813576.1 and WP_009813577.1 and WP_009813578.1 and WP_009813579.1.
- Glycerol [cytosol] ⇌ Glycerol [periplasm]. Glycerol transport via channel (periplasm), spontaneous (no gene).
- Guanosine [periplasm] + H+ [periplasm] → Guanosine [cytosol] + H+ [cytosol]. Guanosine transport in via proton symport (periplasm), no gene assigned.
- ATP [cytosol] + H2O [cytosol] + Reduced glutathione [periplasm] → ADP [cytosol] + Reduced glutathione [cytosol] + H+ [cytosol] + Phosphate [cytosol]. Reduced glutathione via ABC system (periplasm), encoded by (WP_009812355.1 and WP_009812697.1 and WP_009813903.1 and WP_009814285.1) or (WP_009812697.1 and WP_009813280.1 and WP_009813903.1 and WP_009814285.1).
- Guanine [periplasm] ⇌ Guanine [cytosol]. Guanine transport via diffusion (periplasm), no gene assigned.
- H2O [periplasm] ⇌ H2O [cytosol]. H2O transport via diffusion (periplasm), spontaneous (no gene).
- H2 [periplasm] ⇌ H2 [cytosol]. Hydrogen transport diffusion (periplasm), spontaneous (no gene).
- H+ [periplasm] + Hexanoate (n-C6:0) [periplasm] ⇌ H+ [cytosol] + Hexanoate (n-C6:0) [cytosol]. Hexanoate transport via proton symport, reversible (periplasm), no gene assigned.
- ATP [cytosol] + H2O [cytosol] + L-Histidine [periplasm] → ADP [cytosol] + H+ [cytosol] + L-Histidine [cytosol] + Phosphate [cytosol]. L-histidine transport via ABC system (periplasm) (EC 3.6.3.21), encoded by (WP_009812790.1 and WP_009814081.1) or (WP_009812116.1 and WP_009812118.1 and WP_009812119.1 and WP_009814082.1) or (WP_009813087.1 and WP_009813089.1 and WP_040617875.1 and WP_040617876.1).
- ATP [cytosol] + H2O [cytosol] + L-Isoleucine [periplasm] → ADP [cytosol] + H+ [cytosol] + L-Isoleucine [cytosol] + Phosphate [cytosol]. L-isoleucine transport via ABC system (periplasm), encoded by WP_009813087.1 and WP_009813089.1 and WP_040617875.1 and WP_040617876.1.
- ATP [cytosol] + H2O [cytosol] + KDO(2)-lipid IV(A) [cytosol] → ADP [cytosol] + H+ [cytosol] + Phosphate [cytosol] + KDO(2)-lipid IV(A) [periplasm]. KDO(2)-lipid IV A transport via ABC system (periplasm), encoded by WP_009812251.1 or WP_040617985.1.
- L-alanine-D-glutamate [periplasm] + H+ [periplasm] → L-alanine-D-glutamate [cytosol] + H+ [cytosol]. L-alanyl-D-glutamate transport in via proton symport (periplasm), no gene assigned.
- ATP [cytosol] + H2O [cytosol] + L-Leucine [periplasm] → ADP [cytosol] + H+ [cytosol] + L-Leucine [cytosol] + Phosphate [cytosol]. L-leucine transport via ABC system (periplasm), encoded by (WP_009812274.1 and WP_009813111.1 and WP_009813119.1 and WP_009813121.1) or (WP_009813087.1 and WP_009813089.1 and WP_040617875.1 and WP_040617876.1).
- Methanol [periplasm] ⇌ Methanol [cytosol]. Methanol reversible transport via diffusion (periplasm), spontaneous (no gene).
- ATP [cytosol] + H2O [cytosol] + L-Methionine [periplasm] → ADP [cytosol] + H+ [cytosol] + L-Methionine [cytosol] + Phosphate [cytosol]. L-methionine transport via ABC system (periplasm), encoded by WP_009813087.1 and WP_009813089.1 and WP_040617875.1 and WP_040617876.1.
- Formate [cytosol] + Oxalate [periplasm] ⇌ Oxalate [cytosol] + Formate [periplasm]. Oxalate:Formate antiporter (periplasm), no gene assigned.
- ATP [cytosol] + H2O [cytosol] + 1,2-didodecanoyl-sn-glycerol 3-phosphate [cytosol] → ADP [cytosol] + H+ [cytosol] + Phosphate [cytosol] + 1,2-didodecanoyl-sn-glycerol 3-phosphate [periplasm]. Phosphatidate transport via ABC system (n-C12:0, periplasm), encoded by WP_009812251.1 or WP_040617985.1.
- ATP [cytosol] + H2O [cytosol] + 1,2-ditetradecanoyl-sn-glycerol 3-phosphate [cytosol] → ADP [cytosol] + H+ [cytosol] + Phosphate [cytosol] + 1,2-ditetradecanoyl-sn-glycerol 3-phosphate [periplasm]. Phosphatidate transport via ABC system (n-C14:0, periplasm), encoded by WP_009812251.1 or WP_040617985.1.
- ATP [cytosol] + H2O [cytosol] + 1,2-ditetradec-7-enoyl-sn-glycerol 3-phosphate [cytosol] → ADP [cytosol] + H+ [cytosol] + Phosphate [cytosol] + 1,2-ditetradec-7-enoyl-sn-glycerol 3-phosphate [periplasm]. Phosphatidate transport via ABC system (n-C14:1, periplasm), encoded by WP_009812251.1 or WP_040617985.1.
- ATP [cytosol] + H2O [cytosol] + 1,2-dihexadecanoyl-sn-glycerol 3-phosphate [cytosol] → ADP [cytosol] + H+ [cytosol] + Phosphate [cytosol] + 1,2-dihexadecanoyl-sn-glycerol 3-phosphate [periplasm]. Phosphatidate transport via ABC system (n-C16:0, periplasm), encoded by WP_009812251.1 or WP_040617985.1.
- ATP [cytosol] + H2O [cytosol] + 1,2-dihexadec-9-enoyl-sn-glycerol 3-phosphate [cytosol] → ADP [cytosol] + H+ [cytosol] + Phosphate [cytosol] + 1,2-dihexadec-9-enoyl-sn-glycerol 3-phosphate [periplasm]. Phosphatidate transport via ABC system (n-C16:1, periplasm), encoded by WP_009812251.1 or WP_040617985.1.
- ATP [cytosol] + H2O [cytosol] + 1,2-dioctadecanoyl-sn-glycerol 3-phosphate [cytosol] → ADP [cytosol] + H+ [cytosol] + Phosphate [cytosol] + 1,2-dioctadecanoyl-sn-glycerol 3-phosphate [periplasm]. Phosphatidate transport via ABC system (n-C18:0, periplasm), encoded by WP_009812251.1 or WP_040617985.1.
- ATP [cytosol] + H2O [cytosol] + 1,2-dioctadec-11-enoyl-sn-glycerol 3-phosphate [cytosol] → ADP [cytosol] + H+ [cytosol] + Phosphate [cytosol] + 1,2-dioctadec-11-enoyl-sn-glycerol 3-phosphate [periplasm]. Phosphatidate transport via ABC system (n-C18:1, periplasm), encoded by WP_009812251.1 or WP_040617985.1.
- ATP [cytosol] + H2O [cytosol] + Phosphatidylethanolamine (didodecanoyl, n-C12:0) [cytosol] → ADP [cytosol] + H+ [cytosol] + Phosphate [cytosol] + Phosphatidylethanolamine (didodecanoyl, n-C12:0) [periplasm]. Phosphatidylethanolamine transport via ABC system (n-C12:0, periplasm), encoded by WP_009812251.1 or WP_040617985.1.
- ATP [cytosol] + H2O [cytosol] + Phosphatidylethanolamine (ditetradecanoyl, n-C14:0) [cytosol] → ADP [cytosol] + H+ [cytosol] + Phosphate [cytosol] + Phosphatidylethanolamine (ditetradecanoyl, n-C14:0) [periplasm]. Phosphatidylethanolamine transport via ABC system (n-C14:0, periplasm), encoded by WP_009812251.1 or WP_040617985.1.
- ATP [cytosol] + H2O [cytosol] + Phosphatidylethanolamine (ditetradec-7-enoyl, n-C14:1) [cytosol] → ADP [cytosol] + H+ [cytosol] + Phosphate [cytosol] + Phosphatidylethanolamine (ditetradec-7-enoyl, n-C14:1) [periplasm]. Phosphatidylethanolamine transport via ABC system (n-C14:1, periplasm), encoded by WP_009812251.1 or WP_040617985.1.
- ATP [cytosol] + H2O [cytosol] + Phosphatidylethanolamine (dihexadecanoyl, n-C16:0) [cytosol] → ADP [cytosol] + H+ [cytosol] + Phosphate [cytosol] + Phosphatidylethanolamine (dihexadecanoyl, n-C16:0) [periplasm]. Phosphatidylethanolamine transport via ABC system (n-C16:0, periplasm), encoded by WP_009812251.1 or WP_040617985.1.
- ATP [cytosol] + H2O [cytosol] + Phosphatidylethanolamine (dihexadec-9enoyl, n-C16:1) [cytosol] → ADP [cytosol] + H+ [cytosol] + Phosphate [cytosol] + Phosphatidylethanolamine (dihexadec-9enoyl, n-C16:1) [periplasm]. Phosphatidylethanolamine transport via ABC system (n-C16:1, periplasm), encoded by WP_009812251.1 or WP_040617985.1.
- ATP [cytosol] + H2O [cytosol] + Phosphatidylethanolamine (dioctadecanoyl, n-C18:0) [cytosol] → ADP [cytosol] + H+ [cytosol] + Phosphate [cytosol] + Phosphatidylethanolamine (dioctadecanoyl, n-C18:0) [periplasm]. Phosphatidylethanolamine transport via ABC system (n-C18:0, periplasm), encoded by WP_009812251.1 or WP_040617985.1.
- ATP [cytosol] + H2O [cytosol] + Phosphatidylethanolamine (dioctadec-11-enoyl, n-C18:1) [cytosol] → ADP [cytosol] + H+ [cytosol] + Phosphate [cytosol] + Phosphatidylethanolamine (dioctadec-11-enoyl, n-C18:1) [periplasm]. Phosphatidylethanolamine transport via ABC system (n-C18:1, periplasm), encoded by WP_009812251.1 or WP_040617985.1.
- ATP [cytosol] + H2O [cytosol] + Phosphatidylglycerol (didodecanoyl, n-C12:0) [cytosol] → ADP [cytosol] + H+ [cytosol] + Phosphate [cytosol] + Phosphatidylglycerol (didodecanoyl, n-C12:0) [periplasm]. Phosphatidylglycerol transport via ABC system (n-C12:0, periplasm), encoded by WP_009812251.1 or WP_040617985.1.
- ATP [cytosol] + H2O [cytosol] + Phosphatidylglycerol (ditetradecanoyl, n-C14:0) [cytosol] → ADP [cytosol] + H+ [cytosol] + Phosphate [cytosol] + Phosphatidylglycerol (ditetradecanoyl, n-C14:0) [periplasm]. Phosphatidylglycerol transport via ABC system (n-C14:0, periplasm), encoded by WP_009812251.1 or WP_040617985.1.
- ATP [cytosol] + H2O [cytosol] + Phosphatidylglycerol (ditetradec-7-enoyl, n-C14:1) [cytosol] → ADP [cytosol] + H+ [cytosol] + Phosphate [cytosol] + Phosphatidylglycerol (ditetradec-7-enoyl, n-C14:1) [periplasm]. Phosphatidylglycerol transport via ABC system (n-C14:1, periplasm), encoded by WP_009812251.1 or WP_040617985.1.
- ATP [cytosol] + H2O [cytosol] + Phosphatidylglycerol (dihexadecanoyl, n-C16:0) [cytosol] → ADP [cytosol] + H+ [cytosol] + Phosphate [cytosol] + Phosphatidylglycerol (dihexadecanoyl, n-C16:0) [periplasm]. Phosphatidylglycerol transport via ABC system (n-C16:0, periplasm), encoded by WP_009812251.1 or WP_040617985.1.
- ATP [cytosol] + H2O [cytosol] + Phosphatidylglycerol (dihexadec-9-enoyl, n-C16:1) [cytosol] → ADP [cytosol] + H+ [cytosol] + Phosphate [cytosol] + Phosphatidylglycerol (dihexadec-9-enoyl, n-C16:1) [periplasm]. Phosphatidylglycerol transport via ABC system (n-C16:1, periplasm), encoded by WP_009812251.1 or WP_040617985.1.
- ATP [cytosol] + H2O [cytosol] + Phosphatidylglycerol (dioctadecanoyl, n-C18:0) [cytosol] → ADP [cytosol] + H+ [cytosol] + Phosphate [cytosol] + Phosphatidylglycerol (dioctadecanoyl, n-C18:0) [periplasm]. Phosphatidylglycerol transport via ABC system (n-C18:0, periplasm), encoded by WP_009812251.1 or WP_040617985.1.
- ATP [cytosol] + H2O [cytosol] + Phosphatidylglycerol (dioctadec-11-enoyl, n-C18:1) [cytosol] → ADP [cytosol] + H+ [cytosol] + Phosphate [cytosol] + Phosphatidylglycerol (dioctadec-11-enoyl, n-C18:1) [periplasm]. Phosphatidylglycerol transport via ABC system (n-C18:1, periplasm), encoded by WP_009812251.1 or WP_040617985.1.
- ATP [cytosol] + H2O [cytosol] + Phosphatidylglycerophosphate (didodecanoyl, n-C12:0) [cytosol] → ADP [cytosol] + H+ [cytosol] + Phosphate [cytosol] + Phosphatidylglycerophosphate (didodecanoyl, n-C12:0) [periplasm]. Phosphatidylglycerophosphate transport via ABC system (n-C12:0, periplasm), encoded by WP_009812251.1 or WP_040617985.1.
- ATP [cytosol] + H2O [cytosol] + Phosphatidylglycerophosphate (ditetradecanoyl, n-C14:0) [cytosol] → ADP [cytosol] + H+ [cytosol] + Phosphate [cytosol] + Phosphatidylglycerophosphate (ditetradecanoyl, n-C14:0) [periplasm]. Phosphatidylglycerophosphate transport via ABC system (n-C14:0, periplasm), encoded by WP_009812251.1 or WP_040617985.1.
- ATP [cytosol] + H2O [cytosol] + Phosphatidylglycerophosphate (ditetradec-7-enoyl, n-C14:1) [cytosol] → ADP [cytosol] + H+ [cytosol] + Phosphate [cytosol] + Phosphatidylglycerophosphate (ditetradec-7-enoyl, n-C14:1) [periplasm]. Phosphatidylglycerophosphate transport via ABC system (n-C14:1, periplasm), encoded by WP_009812251.1 or WP_040617985.1.
- ATP [cytosol] + H2O [cytosol] + Phosphatidylglycerophosphate (dihexadecanoyl, n-C16:0) [cytosol] → ADP [cytosol] + H+ [cytosol] + Phosphate [cytosol] + Phosphatidylglycerophosphate (dihexadecanoyl, n-C16:0) [periplasm]. Phosphatidylglycerophosphate transport via ABC system (n-C16:0, periplasm), encoded by WP_009812251.1 or WP_040617985.1.
- ATP [cytosol] + H2O [cytosol] + Phosphatidylglycerophosphate (dihexadec-9-enoyl, n-C16:1) [cytosol] → ADP [cytosol] + H+ [cytosol] + Phosphate [cytosol] + Phosphatidylglycerophosphate (dihexadec-9-enoyl, n-C16:1) [periplasm]. Phosphatidylglycerophosphate transport via ABC system (n-C16:1, periplasm), encoded by WP_009812251.1 or WP_040617985.1.
- ATP [cytosol] + H2O [cytosol] + Phosphatidylglycerophosphate (dioctadecanoyl, n-C18:0) [cytosol] → ADP [cytosol] + H+ [cytosol] + Phosphate [cytosol] + Phosphatidylglycerophosphate (dioctadecanoyl, n-C18:0) [periplasm]. Phosphatidylglycerophosphate transport via ABC system (n-C18:0, periplasm), encoded by WP_009812251.1 or WP_040617985.1.
- ATP [cytosol] + H2O [cytosol] + Phosphatidylglycerophosphate (dioctadec-11-enoyl, n-C18:1) [cytosol] → ADP [cytosol] + H+ [cytosol] + Phosphate [cytosol] + Phosphatidylglycerophosphate (dioctadec-11-enoyl, n-C18:1) [periplasm]. Phosphatidylglycerophosphate transport via ABC system (n-C18:1, periplasm), encoded by WP_009812251.1 or WP_040617985.1.
- 3 Sodium [periplasm] + Phosphate [periplasm] → 3 Sodium [cytosol] + Phosphate [cytosol]. Phosphate transport in via three Na+ symporter (periplasm), encoded by WP_009814207.1.
- Sodium [periplasm] + Propionate (n-C3:0) [periplasm] → Sodium [cytosol] + Propionate (n-C3:0) [cytosol]. Na+/Propionate symporter (periplasm), no gene assigned.
- ATP [cytosol] + H2O [cytosol] + L-Proline [periplasm] → ADP [cytosol] + H+ [cytosol] + Phosphate [cytosol] + L-Proline [cytosol]. L-proline transport via ABC system (periplasm), encoded by (WP_009812881.1 and WP_009812882.1) or (WP_009813087.1 and WP_009813089.1 and WP_040617875.1 and WP_040617876.1).
- H+ [periplasm] + L-Proline [periplasm] ⇌ H+ [cytosol] + L-Proline [cytosol]. L-proline reversible transport via proton symport (periplasm), no gene assigned.
- ATP [cytosol] + H2O [cytosol] + L-Prolinylglycine [periplasm] → ADP [cytosol] + H+ [cytosol] + Phosphate [cytosol] + L-Prolinylglycine [cytosol]. L-Prolinylglycine (Pro-Gly) transport via ABC system (periplasm), encoded by (WP_009812292.1 and WP_009812695.1 and WP_009814214.1 and WP_009814288.1 and WP_040617815.1) or (WP_009812292.1 and WP_009812695.1 and WP_009814288.1 and WP_009814289.1 and WP_040617815.1) or (WP_009812292.1 and WP_009814214.1 and WP_009814287.1 and WP_009814288.1 and WP_040617815.1) or (WP_009812695.1 and WP_009812697.1 and WP_009814288.1 and WP_009814289.1 and WP_040617815.1).
- ATP [cytosol] + H2O [cytosol] + Putrescine [periplasm] → ADP [cytosol] + H+ [cytosol] + Phosphate [cytosol] + Putrescine [cytosol]. Putrescine transport via ABC system (periplasm) (EC 3.6.3.31), encoded by WP_009813600.1 or (WP_009812816.1 and WP_009812817.1 and WP_009812818.1 and WP_009812819.1) or (WP_009812816.1 and WP_009812817.1 and WP_009812818.1 and WP_009812913.1) or (WP_009813593.1 and WP_009813595.1 and WP_040617950.1 and WP_083780957.1) or (WP_009813595.1 and WP_009813598.1 and WP_009813632.1 and WP_040617950.1) or (WP_009813595.1 and WP_009813632.1 and WP_040617950.1 and WP_083780957.1) or (WP_009813600.1 and WP_009813603.1 and WP_009813604.1 and WP_040617951.1).
- H+ [periplasm] + Pyruvate [periplasm] ⇌ H+ [cytosol] + Pyruvate [cytosol]. Pyruvate reversible transport via proton symport (periplasm), no gene assigned.
- ATP [cytosol] + H2O [cytosol] + D-Ribose [periplasm] → ADP [cytosol] + H+ [cytosol] + Phosphate [cytosol] + D-Ribose [cytosol]. D-ribose transport via ABC system (periplasm) (EC 3.6.3.17), encoded by WP_009814252.1.
- ATP [cytosol] + H2O [cytosol] + Salmochelin-S4 [cytosol] → ADP [cytosol] + H+ [cytosol] + Phosphate [cytosol] + Salmochelin-S4 [periplasm]. Salmochelin S4 transport via ABC system periplasm, encoded by WP_040617964.1.
- D-tartrate [periplasm] ⇌ D-tartrate [cytosol]. D Tartrate facilitated transport periplasm, no gene assigned.
- ATP [cytosol] + H2O [cytosol] + Taurine [periplasm] → ADP [cytosol] + H+ [cytosol] + Phosphate [cytosol] + Taurine [cytosol]. Taurine transport via ABC system (periplasm) (EC 3.6.3.36), encoded by WP_009812620.1 and WP_009812622.1 and WP_040617797.1.
- Toluene [periplasm] ⇌ Toluene [cytosol]. Toluene transport via diffusion, no gene assigned.
- H+ [periplasm] + 4-Hydroxybenzoate [periplasm] ⇌ 4-Hydroxybenzoate [cytosol] + H+ [cytosol]. UHBZ1t LPAREN pp RPAREN, no gene assigned.
- ATP [cytosol] + H2O [cytosol] + L-Valine [periplasm] → ADP [cytosol] + H+ [cytosol] + Phosphate [cytosol] + L-Valine [cytosol]. L-valine transport via ABC system (periplasm), encoded by WP_009813087.1 and WP_009813089.1 and WP_040617875.1 and WP_040617876.1.
- L-Arabinose [periplasm] + H+ [periplasm] ⇌ L-Arabinose [cytosol] + H+ [cytosol]. L-arabinose transport via proton symport (periplasm), encoded by WP_009815149.1.
- L-Arabinose [cytosol] + H+ [periplasm] → H+ [cytosol] + L-Arabinose [periplasm]. L-arabinose transport via proton antiport (periplasm), encoded by WP_009814982.1.
- ATP [cytosol] + H2O [cytosol] + L-Arginine [periplasm] → ADP [cytosol] + L-Arginine [cytosol] + H+ [cytosol] + Phosphate [cytosol]. L-arginine transport via ABC system (periplasm) (EC 3.6.3.21), encoded by (WP_009812790.1 and WP_009814081.1) or (WP_009813087.1 and WP_009813089.1 and WP_040617875.1 and WP_040617876.1).
- L-Arginine [cytosol] + H+ [periplasm] → H+ [cytosol] + L-Arginine [periplasm]. L-arginine transport out via proton antiport (cytoplasm to periplasm), encoded by WP_009812429.1.
- ATP [cytosol] + H2O [cytosol] + L-Cysteine [periplasm] → ADP [cytosol] + L-Cysteine [cytosol] + H+ [cytosol] + Phosphate [cytosol]. L-cysteine uptake via ABC system (periplasm) (EC 3.6.3.21), no gene assigned.
- L-Cysteine [cytosol] → L-Cysteine [periplasm]. L-cysteine export via facilitated transport, encoded by WP_009813018.1 or WP_009813620.1.
- H+ [periplasm] + D Arabinose [periplasm] → H+ [cytosol] + D Arabinose [cytosol]. D-arabinose transport via proton symport (periplasm), encoded by WP_009815149.1.
- H+ [periplasm] + D Arabinose [cytosol] → H+ [cytosol] + D Arabinose [periplasm]. D-arabinose transport via proton antiport (periplasm), encoded by WP_009813025.1.
- H+ [cytosol] + Indole [cytosol] → H+ [periplasm] + Indole [periplasm]. Indole transport via proton symport, irreversible (periplasm), encoded by WP_009813284.1 or (WP_009813283.1 and WP_009813284.1) or (WP_009813144.1 and WP_009813283.1 and WP_009813284.1).
- H+ [periplasm] + Indole [periplasm] ⇌ H+ [cytosol] + Indole [cytosol]. Indole transport via proton symport, reversible (periplasm), no gene assigned.
- Lactose [cytosol] + H+ [periplasm] → H+ [cytosol] + Lactose [periplasm]. Lactose transport via proton aniport (periplasm), encoded by WP_009814982.1.
- H+ [periplasm] + Lactose [periplasm] ⇌ H+ [cytosol] + Lactose [cytosol]. Lactose transport via proton symport (periplasm), no gene assigned.
- ATP [cytosol] + H2O [cytosol] + L-Lysine [periplasm] → ADP [cytosol] + H+ [cytosol] + L-Lysine [cytosol] + Phosphate [cytosol]. L-lysine transport via ABC system (periplasm) (EC 3.6.3.21), encoded by WP_009812790.1 and WP_009814081.1.
- L-Lysine [cytosol] + H+ [periplasm] → H+ [cytosol] + L-Lysine [periplasm]. L-lysine transport out via proton antiport (cytoplasm to periplasm), encoded by WP_009812429.1 or WP_009812903.1.
- H+ [periplasm] + Melibiose [periplasm] → H+ [cytosol] + Melibiose [cytosol]. Melibiose transport in via symport (periplasm), no gene assigned.
- Melibiose [cytosol] + H+ [periplasm] → H+ [cytosol] + Melibiose [periplasm]. Melibiose transport in via antiport (periplasm), encoded by WP_009814982.1.
- ATP [cytosol] + H2O [cytosol] + Spermidine [periplasm] → ADP [cytosol] + H+ [cytosol] + Phosphate [cytosol] + Spermidine [cytosol]. Spermidine transport via ABC system (periplasm) (EC 3.6.3.31), encoded by (WP_009812816.1 and WP_009812817.1 and WP_009812818.1 and WP_009812819.1) or (WP_009812816.1 and WP_009812817.1 and WP_009812818.1 and WP_009812913.1) or (WP_009813600.1 and WP_009813603.1 and WP_009813604.1 and WP_040617951.1).
- Spermidine [cytosol] + H+ [periplasm] → H+ [cytosol] + Spermidine [periplasm]. Spermidine transport out via proton antiport (periplasm), encoded by WP_009813661.1 and WP_009815152.1.
- L-Threonine [cytosol] + H+ [periplasm] → H+ [cytosol] + L-Threonine [periplasm]. L-threonine efflux transport via proton antiport (periplasm), encoded by WP_009814974.1 or WP_040617791.1.
- Sodium [periplasm] + L-Threonine [periplasm] → Sodium [cytosol] + L-Threonine [cytosol]. L-threonine  via sodium symport (periplasm), no gene assigned.